L-tryptophan biosynthesis in Kosakonia oryziphila

Class: Amino-acid biosynthesis. Proteins placed by automatic annotation (unreviewed entries).

Sub-pathway: L-tryptophan from chorismate
Step 1 of 5: anthranilate synthase (EC 4.1.3.27). Genes: GA0061070_104319 (A0A1C4FUX1)
  chorismate + L-glutamine = anthranilate + pyruvate + L-glutamate + H(+) [RHEA:21732]
Step 2 of 5: anthranilate phosphoribosyltransferase (EC 2.4.2.18); anthranilate synthase (EC 4.1.3.27). Genes: trpD (GA0061070_104318, A0A1C4FV16)
  N-(5-phospho-beta-D-ribosyl)anthranilate + diphosphate = 5-phospho-alpha-D-ribose 1-diphosphate + anthranilate [RHEA:11768]
  chorismate + L-glutamine = anthranilate + pyruvate + L-glutamate + H(+) [RHEA:21732]
Step 4 of 5: indole-3-glycerol-phosphate synthase (EC 4.1.1.48); phosphoribosylanthranilate isomerase (EC 5.3.1.24). Genes: trpF (GA0061070_104317, A0A1C4FUU9)
  1-(2-carboxyphenylamino)-1-deoxy-D-ribulose 5-phosphate + H(+) = (1S,2R)-1-C-(indol-3-yl)glycerol 3-phosphate + CO2 + H2O [RHEA:23476]
  N-(5-phospho-beta-D-ribosyl)anthranilate = 1-(2-carboxyphenylamino)-1-deoxy-D-ribulose 5-phosphate [RHEA:21540]
Step 5 of 5: tryptophan synthase (EC 4.2.1.20). Genes: trpB (GA0061070_104316, A0A1C4FTX3), trpA (GA0061070_104315, A0A1C4FV60)
  (1S,2R)-1-C-(indol-3-yl)glycerol 3-phosphate + L-serine = D-glyceraldehyde 3-phosphate + L-tryptophan + H2O [RHEA:10532]
